Pathway: Terpenoid backbone biosynthesis - Vibrio cholerae O1 O395
KEGG pathway vcr00900
Organism: Vibrio cholerae O1 O395 (Prokaryotes > Bacteria > other Gammaproteobacteria > Vibrio)
Projected from a reference pathway through KEGG orthologs, so not all of it need apply to this organism.
Class: Metabolism > Metabolism of terpenoids and polyketides

## C5 isoprenoid biosynthesis, non-mevalonate pathway (module M00096, partly present)
1. D-Glyceraldehyde 3-phosphate + Pyruvate <=> 1-Deoxy-D-xylulose 5-phosphate. Pyruvate + D-Glyceraldehyde 3-phosphate <=> 1-Deoxy-D-xylulose 5-phosphate + CO2 (R05636, EC 2.2.1.7). Catalysed by 1-deoxy-D-xylulose-5-phosphate synthase: dxs (VC395_0905).
2. 1-Deoxy-D-xylulose 5-phosphate => 2-C-Methyl-D-erythritol 4-phosphate. 2-C-Methyl-D-erythritol 4-phosphate + NADP+ <=> 1-Deoxy-D-xylulose 5-phosphate + NADPH + H+ (R05688, EC 1.1.1.267). Catalysed by 1-deoxy-D-xylulose-5-phosphate reductoisomerase: dxr (VC395_2370).
3. 2-C-Methyl-D-erythritol 4-phosphate => 4-(Cytidine 5'-diphospho)-2-C-methyl-D-erythritol. 2-C-Methyl-D-erythritol 4-phosphate + CTP <=> 4-(Cytidine 5'-diphospho)-2-C-methyl-D-erythritol + Diphosphate (R05633, EC 2.7.7.60). Catalysed by 2-C-methyl-D-erythritol 4-phosphate cytidylyltransferase: VC395_0545.
4. 4-(Cytidine 5'-diphospho)-2-C-methyl-D-erythritol => 2-Phospho-4-(cytidine 5'-diphospho)-2-C-methyl-D-erythritol. 4-(Cytidine 5'-diphospho)-2-C-methyl-D-erythritol + ATP <=> 2-Phospho-4-(cytidine 5'-diphospho)-2-C-methyl-D-erythritol + ADP (R05634, EC 2.7.1.148). Catalysed by 4-diphosphocytidyl-2-C-methyl-D-erythritol kinase: VC395_2296.
5. 2-Phospho-4-(cytidine 5'-diphospho)-2-C-methyl-D-erythritol => 2-C-Methyl-D-erythritol 2,4-cyclodiphosphate. 2-Phospho-4-(cytidine 5'-diphospho)-2-C-methyl-D-erythritol <=> 2-C-Methyl-D-erythritol 2,4-cyclodiphosphate + CMP (R05637, EC 4.6.1.12). Catalysed by 2-C-methyl-D-erythritol 2,4-cyclodiphosphate synthase: VC395_0546.
6. 2-C-Methyl-D-erythritol 2,4-cyclodiphosphate => 1-Hydroxy-2-methyl-2-butenyl 4-diphosphate. 2-C-Methyl-D-erythritol 2,4-cyclodiphosphate + 2 Reduced ferredoxin <=> 1-Hydroxy-2-methyl-2-butenyl 4-diphosphate + H2O + 2 Oxidized ferredoxin (R08689, EC 1.17.7.1). Catalysed by (E)-4-hydroxy-3-methylbut-2-enyl-diphosphate synthase: gcpE (VC395_0776). Alternatively: 1-Hydroxy-2-methyl-2-butenyl 4-diphosphate + H2O + Oxidized flavodoxin <=> 2-C-Methyl-D-erythritol 2,4-cyclodiphosphate + Reduced flavodoxin (R10859, EC 1.17.7.3). Catalysed by (E)-4-hydroxy-3-methylbut-2-enyl-diphosphate synthase: gcpE.
7. 1-Hydroxy-2-methyl-2-butenyl 4-diphosphate => Isopentenyl diphosphate. 1-Hydroxy-2-methyl-2-butenyl 4-diphosphate + 2 Reduced ferredoxin + 2 H+ <=> Isopentenyl diphosphate + 2 Oxidized ferredoxin + H2O (R05884, EC 1.17.7.4). Catalysed by 4-hydroxy-3-methylbut-2-en-1-yl diphosphate reductase: lytB (VC395_0702).
8. Isopentenyl diphosphate <=> Dimethylallyl diphosphate. Reaction R01123. No gene is listed for this step.

## C10-C20 isoprenoid biosynthesis, bacteria (module M00364, partly present)
1. Dimethylallyl diphosphate + Isopentenyl diphosphate => Geranyl diphosphate. Dimethylallyl diphosphate + Isopentenyl diphosphate <=> Diphosphate + Geranyl diphosphate (R01658, EC 2.5.1.1). Catalysed by farnesyl diphosphate synthase: ispA (VC395_0906).
2. Geranyl diphosphate + Isopentenyl diphosphate => trans,trans-Farnesyl diphosphate. Geranyl diphosphate + Isopentenyl diphosphate <=> Diphosphate + trans,trans-Farnesyl diphosphate (R02003, EC 2.5.1.10). Catalysed by farnesyl diphosphate synthase: ispA.
3. trans,trans-Farnesyl diphosphate + Isopentenyl diphosphate => Geranylgeranyl diphosphate. Reaction R02061. No gene is listed for this step.

## Further reactions
- Acetyl-CoA <=> Acetoacetyl-CoA. 2 Acetyl-CoA <=> CoA + Acetoacetyl-CoA (R00238, EC 2.3.1.9). Catalysed by acetyl-CoA C-acetyltransferase: VC395_A0622.
- (S)-3-Hydroxy-3-methylglutaryl-CoA => (R)-Mevalonate. (R)-Mevalonate + CoA + 2 NADP+ <=> (S)-3-Hydroxy-3-methylglutaryl-CoA + 2 NADPH + 2 H+ (R02082, EC 1.1.1.34). Catalysed by hydroxymethylglutaryl-CoA reductase (NADPH): hmgA (VC395_A0589).
- trans-Anhydromevalonate 5-phosphate => Isopentenyl phosphate. trans-Anhydromevalonate 5-phosphate <=> Isopentenyl phosphate + CO2 (R12895, EC 4.1.1.126). Catalysed by flavin prenyltransferase: ubiX (VC395_2654).
- 1-Hydroxy-2-methyl-2-butenyl 4-diphosphate => Dimethylallyl diphosphate. Dimethylallyl diphosphate + 2 Oxidized ferredoxin + H2O <=> 1-Hydroxy-2-methyl-2-butenyl 4-diphosphate + 2 Reduced ferredoxin + 2 H+ (R08210, EC 1.17.7.4). Catalysed by 4-hydroxy-3-methylbut-2-en-1-yl diphosphate reductase: lytB.
- trans,trans-Farnesyl diphosphate => di-trans,poly-cis-Undecaprenyl diphosphate. trans,trans-Farnesyl diphosphate + 8 Isopentenyl diphosphate <=> di-trans,poly-cis-Undecaprenyl diphosphate + 8 Diphosphate (R06447, EC 2.5.1.31). Catalysed by undecaprenyl diphosphate synthase: uppS (VC395_2372).
- trans,trans-Farnesyl diphosphate => all-trans-Octaprenyl diphosphate. trans,trans-Farnesyl diphosphate + 5 Isopentenyl diphosphate <=> all-trans-Octaprenyl diphosphate + 5 Diphosphate (R09248, EC 2.5.1.90). Catalysed by octaprenyl-diphosphate synthase: ispB (VC395_0478).
